Pathway: Cobalamin transport and metabolism - Alistipes shahii
KEGG pathway ash04980
Organism: Alistipes shahii (Prokaryotes > Bacteria > Bacteroidota > Alistipes)
Derived from the reference map by orthology, which does not show that the pathway is active here.
Class: Organismal Systems > Digestive system

## Interactions and regulation (reference wiring, genes placed by orthology)
- AL1_28390 [MMAB] activates Cob(II)alamin by binding.
- Cobamide coenzyme activates AL1_29930 [MUT]/AL1_29940 [MUT].
- Cobamide coenzyme binds AL1_03710 [MMAA].
- AL1_03710 [MMAA] binds AL1_29930 [MUT]/AL1_29940 [MUT].

## Genes
- AL1_28390: ATP:cob(I)alamin adenosyltransferase [K00798; EC 2.5.1.17]
- AL1_03710: methylmalonyl-CoA mutase metallochaperone MeaB [K07588; EC 3.6.5.-]
- AL1_29930: heterodimeric methylmalonyl-CoA mutase small subunit [K01847; EC 5.4.99.2]
- AL1_29940: heterodimeric methylmalonyl-CoA mutase large subunit precursor [K01847; EC 5.4.99.2]
- AL1_25320: methionine synthase (B12-dependent) [K00548; EC 2.1.1.13]
